Organism: Serendipita vermifera MAFF 305830. Proteins placed by automatic annotation (unreviewed entries).

Sub-pathway: D-glyceraldehyde 3-phosphate and glycerone phosphate from D-glucose
Step 1 of 4: hexokinase (EC 2.7.1.1); glucokinase (EC 2.7.1.2). Genes: M408DRAFT_326830 (A0A0C2XTG8)
  D-glucose + ATP = D-glucose 6-phosphate + ADP + H(+) [RHEA:17825]
  a D-hexose + ATP = a D-hexose 6-phosphate + ADP + H(+) [RHEA:22740]
  D-fructose + ATP = D-fructose 6-phosphate + ADP + H(+) [RHEA:16125]
Step 2 of 4: glucose-6-phosphate isomerase (EC 5.3.1.9). Genes: pgi (M408DRAFT_331938, A0A0C3AW30)
  alpha-D-glucose 6-phosphate = beta-D-fructose 6-phosphate [RHEA:11816]
Step 3 of 4: 6-phosphofructokinase (EC 2.7.1.11). Genes: M408DRAFT_325979 (A0A0C2XWC9)
  beta-D-fructose 6-phosphate + ATP = beta-D-fructose 1,6-bisphosphate + ADP + H(+) [RHEA:16109]
Step 4 of 4: fructose-bisphosphate aldolase (EC 4.1.2.13). Genes: M408DRAFT_20472 (A0A0C2X1K4)
  beta-D-fructose 1,6-bisphosphate = D-glyceraldehyde 3-phosphate + dihydroxyacetone phosphate [RHEA:14729]

Sub-pathway: D-glyceraldehyde 3-phosphate from glycerone phosphate
Step 1 of 1: triose-phosphate isomerase (EC 5.3.1.1). Genes: M408DRAFT_20193 (A0A0C3B7Q1)
  D-glyceraldehyde 3-phosphate = dihydroxyacetone phosphate [RHEA:18585]

Sub-pathway: pyruvate from D-glyceraldehyde 3-phosphate
Step 1 of 5: glyceraldehyde-3-phosphate dehydrogenase (phosphorylating) (EC 1.2.1.12); glyceraldehyde-3-phosphate dehydrogenase (NAD(P)(+)) (phosphorylating) (EC 1.2.1.59). Genes: M408DRAFT_18364 (A0A0C3AAA3)
  D-glyceraldehyde 3-phosphate + phosphate + NAD(+) = (2R)-3-phospho-glyceroyl phosphate + NADH + H(+) [RHEA:10300]
Step 3 of 5: phosphoglycerate mutase (2,3-diphosphoglycerate-dependent) (EC 5.4.2.11); phosphoglycerate mutase (2,3-diphosphoglycerate-independent) (EC 5.4.2.12). Genes: M408DRAFT_13910 (A0A0C3BSN3)
  (2R)-2-phosphoglycerate = (2R)-3-phosphoglycerate [RHEA:15901]
Step 4 of 5: phosphopyruvate hydratase (EC 4.2.1.11). Genes: M408DRAFT_9009 (A0A0C3B9L0)
  (2R)-2-phosphoglycerate = phosphoenolpyruvate + H2O [RHEA:10164]
Step 5 of 5: pyruvate kinase (EC 2.7.1.40). Genes: M408DRAFT_332792 (A0A0C3AU09)
  pyruvate + ATP = phosphoenolpyruvate + ADP + H(+) [RHEA:18157]

Not placed at a step:
Other members. Genes: M408DRAFT_326158 (A0A0C3BPQ7)

Pathway: glycolysis (carbohydrate degradation) in Serendipita vermifera MAFF 305830.
